Hydrogen sulfide biosynthesis in Micromonospora pisi

Class: Sulfur metabolism. Proteins placed by automatic annotation (unreviewed entries).

Sub-pathway: sulfite from sulfate
Step 1 of 3: sulfate adenylyltransferase (EC 2.7.7.4). Genes: cysN (BDK92_0812, A0A495JET0), cysN (BDK92_2955, A0A495JI92)
  sulfate + ATP + H(+) = adenosine 5'-phosphosulfate + diphosphate [RHEA:18133]
